Inorganic nutrients metabolism

Organism: Lactuca sativa
Source: Plant Reactome R-LSA-5368291; GO: metabolic process (GO:0008152)

Inferred computationally, by protein orthology, from the curated rice pathway; names of forms and residue numbers follow that pathway's proteins.

Part of: Metabolism and regulation
Sub-pathways:
- Ammonia assimilation cycle
- Cyanate degradation
- Nitrate assimilation
- Sulfate activation for sulfonation
- Thiosulfate disproportionation III (rhodanese)
- Response to iron deficiency

Genes (sub-pathways included) (35): gene-LSAT_0X19321, gene-LSAT_1X36341, gene-LSAT_1X51381, gene-LSAT_1X51401, gene-LSAT_1X51421, gene-LSAT_1X75161, gene-LSAT_2X68621, gene-LSAT_2X8321, gene-LSAT_3X14120, gene-LSAT_3X48361, gene-LSAT_3X63880, gene-LSAT_4X182521, gene-LSAT_4X5700, gene-LSAT_4X75300, gene-LSAT_5X104220, gene-LSAT_5X146820, gene-LSAT_5X158001, gene-LSAT_5X159581, gene-LSAT_5X65240, gene-LSAT_5X77601, gene-LSAT_6X9180, gene-LSAT_6X97101, gene-LSAT_6X97121, gene-LSAT_6X97580, gene-LSAT_7X110680, gene-LSAT_7X75020, gene-LSAT_7X75101, gene-LSAT_7X94901, gene-LSAT_8X106740, gene-LSAT_8X5661, gene-LSAT_8X77340, gene-LSAT_9X115681, gene-LSAT_9X122141, gene-LSAT_9X50361, gene-LSAT_9X58201